Glycerophospholipid metabolism in Meiothermus silvanus DSM 9946
Subsystem of AGORA2 Meiothermus silvanus DSM 9946, a genome-scale metabolic model of Meiothermus silvanus DSM 9946, version 2.01. It holds 93 reactions and 12 genes.
Reactions are grouped by the subsystem they have in other AGORA2 strains.

1. 14-methyl-hexa-decanoyl-ACP[acyl-carrier-protein] transferase (AIHPDCOATA), EC 2.3.1.180
   14-methyl-hexa-decanoyl-ACP + CoA <=> acyl carrier protein + fa12coa,Anteiso-C17:0 CoA Anteisoheptadecanoyl-CoA  (cytoplasm)
   Genes: MESIL_RS12845
   MetaNetX MNXR53361

2. 2-methylbutanoyl-CoA[acyl-carrier-protein] transferase (2MBCOATA), EC 2.3.1.180
   2-methylbutanoyl-CoA(4-) + acyl carrier protein <=> 2-methylbutanoyl-ACP,2-methylbutyryl-ACP + CoA  (cytoplasm)
   Genes: MESIL_RS12845
   MetaNetX MNXR53357

3. 12-methyl-tetra-decanoyl-ACP[acyl-carrier-protein] transferase (AIPDCOATA), EC 2.3.1.180
   12-methyl-tetra-decanoyl-ACP + CoA <=> acyl carrier protein + fa4coa,Anteiso-C15:0 CoA Anteisopentadecanoyl-CoA  (cytoplasm)
   Genes: MESIL_RS12845
   MetaNetX MNXR53360

4. 2-methylpropionyl-CoA[acyl-carrier-protein] transferase (IBCOATA), EC 2.3.1.180
   acyl carrier protein + isobutyryl-CoA(4-) <=> 2-methylpropionyl-ACP,isobutyryl-ACP + CoA  (cytoplasm)
   Genes: MESIL_RS12845
   MetaNetX MNXR53359

5. 14-methyl-pentadecanoyl-ACP[acyl-carrier-protein] transferase (IHDCOATA), EC 2.3.1.180
   14-methyl-pentadecanoyl-ACP + CoA <=> acyl carrier protein + fa6coa,Iso-C16:0 CoA Isohexadecanoyl-CoA  (cytoplasm)
   Genes: MESIL_RS12845
   MetaNetX MNXR53365

6. 15-methyl-hexa-decanoyl-ACP[acyl-carrier-protein] transferase (IHPDCOATA), EC 2.3.1.180
   15-methyl-hexa-decanoyl-ACP + CoA <=> acyl carrier protein + fa11coa, Iso-C17:0 CoA Isoheptadecanoyl-CoA  (cytoplasm)
   Genes: MESIL_RS12845
   MetaNetX MNXR53363

7. 13-methyl-tetra-decanoyl-ACP[acyl-carrier-protein] transferase (IPDCOATA), EC 2.3.1.180
   13-methyl-tetra-decanoyl-ACP + CoA <=> acyl carrier protein + fa3coa,Iso-C15:0 CoA Isopentadecanoyl-CoA  (cytoplasm)
   Genes: MESIL_RS12845
   MetaNetX MNXR53362

8. 12-methyl-tridecanoyl-ACP[acyl-carrier-protein] transferase (ITDCOATA), EC 2.3.1.180
   12-methyl-tridecanoyl-ACP + CoA <=> acyl carrier protein + fa1coa,Iso-C14:0 CoA Isotetradecanoyl-CoA  (cytoplasm)
   Genes: MESIL_RS12845
   MetaNetX MNXR53364

9. 3-methylbutanoyl-CoA[acyl-carrier-protein] transferase (IVCOATA), EC 2.3.1.180
   acyl carrier protein + Isovaleryl-CoA <=> 3-methylbutanoyl-ACP,isovaleryl-ACP + CoA  (cytoplasm)
   Genes: MESIL_RS12845
   MetaNetX MNXR53358

10. hexadecanoyl-ACP[acyl-carrier-protein] transferase (PMTCOATA), EC 2.3.1.180
   CoA + Palmitoyl-ACP (n-C16:0ACP) <=> acyl carrier protein + Palmitoyl-CoA (n-C16:0CoA)  (cytoplasm)
   Genes: MESIL_RS12845
   MetaNetX MNXR78083

11. stearyl-ACP[acyl-carrier-protein] transferase (STCOATA), EC 2.3.1.180
   CoA + Octadecanoyl-ACP (n-C18:0ACP) <=> acyl carrier protein + Stearoyl-CoA (n-C18:0CoA)  (cytoplasm)
   Genes: MESIL_RS12845
   MetaNetX MNXR53368

12. tetradecanoyl-ACP[acyl-carrier-protein] transferase (TDCOATA), EC 2.3.1.180
   CoA + Myristoyl-ACP (n-C14:0ACP) <=> acyl carrier protein + Tetradecanoyl-CoA (n-C14:0CoA)  (cytoplasm)
   Genes: MESIL_RS12845
   MetaNetX MNXR53366

13. myristoyl-1-acylglycerol-3-phosphate O-acyltransferase (ACOAAGPAT140), EC 2.3.1.51
   1-tetradecanoyl-sn-glycerol 3-phosphate + Tetradecanoyl-CoA (n-C14:0CoA) => CoA + 1,2-ditetradecanoyl-sn-glycerol 3-phosphate  (cytoplasm)
   Genes: MESIL_RS02205
   MetaNetX MNXR94333

14. CDP-diacylglycerol synthetase (n-C14:0) (DASYN140), EC 2.7.7.41
   CTP + H+ + 1,2-ditetradecanoyl-sn-glycerol 3-phosphate => CDP-1,2-ditetradecanoylglycerol + Diphosphate  (cytoplasm)
   Genes: MESIL_RS09860
   MetaNetX MNXR82152

15. stearoyl-1-acylglycerol-3-phosphate O-acyltransferase (ACOAAGPAT180), EC 2.3.1.51
   1-octadecanoyl-sn-glycerol 3-phosphate + Stearoyl-CoA (n-C18:0CoA) => CoA + 1,2-dioctadecanoyl-sn-glycerol 3-phosphate  (cytoplasm)
   Genes: MESIL_RS02205
   MetaNetX MNXR94334

16. CDP-diacylglycerol synthetase (n-C18:0) (DASYN180), EC 2.7.7.41
   CTP + H+ + 1,2-dioctadecanoyl-sn-glycerol 3-phosphate => CDP-1,2-dioctadecanoylglycerol + Diphosphate  (cytoplasm)
   Genes: MESIL_RS09860
   MetaNetX MNXR82154

17. Phosphatidylglycerol synthase (n-C18:0) (PGSA180), EC 2.7.8.5
   CDP-1,2-dioctadecanoylglycerol + Glycerol 3-phosphate => CMP + H+ + Phosphatidylglycerophosphate (dioctadecanoyl, n-C18:0)  (cytoplasm)
   MetaNetX MNXR69698

18. phosphatidylglycerol phosphate phosphatase (n-C18:0) (PGPP180), EC 3.1.3.27
   H2O + Phosphatidylglycerophosphate (dioctadecanoyl, n-C18:0) => Phosphatidylglycerol (dioctadecanoyl, n-C18:0) + phosphate  (cytoplasm)
   MetaNetX MNXR69686

19. stearoyl-cardiolipin synthase (CLPNS180), EC 2.7.8.-
   2 Phosphatidylglycerol (dioctadecanoyl, n-C18:0) <=> cardiolipin (tetraoctadecanoyl, n-C18:0) + Glycerol  (cytoplasm)
   MetaNetX MNXR80555

20. anteisoheptadecanoyl-cardiolipin synthase (CLPNSAI17), EC 2.7.8.-
   2 Phosphatidylglycerol (14-methyl-hexadecanoyl, anteiso-C17) <=> cardiolipin (14-methyl-hexadecanoyl, anteiso-C17) + Glycerol  (cytoplasm)
   MetaNetX MNXR80557

21. isoheptadecanoyl-cardiolipin synthase (CLPNSI17), EC 2.7.8.-
   2 Phosphatidylglycerol (15-methyl-hexadecanoyl, iso-C17) <=> cardiolipin (15-methyl-hexadecanoyl, iso-C17) + Glycerol  (cytoplasm)
   MetaNetX MNXR80556

22. Glycerol Kinase (GLYK), EC 2.7.1.30
   ATP + Glycerol => ADP + Glycerol 3-phosphate + H+  (cytoplasm)
   Genes: MESIL_RS05205
   Rhea 21647; KEGG R00847; MetaNetX MNXR100348

23. glycerol-3-phosphate acyltransferase (C12:0) (G3PAT120), EC 2.3.1.15
   Dodecanoyl-ACP (n-C12:0ACP) + Glycerol 3-phosphate => 1-acyl-sn-glycerol 3-phosphate(2-) + acyl carrier protein  (cytoplasm)
   Genes: MESIL_RS15210 and (MESIL_RS11870 or MESIL_RS14160)
   MetaNetX MNXR55513

24. 1-tetradecanoyl-sn-glycerol 3-phosphate O-acyltransferase (n-C12:0) (AGPAT120), EC 2.3.1.51
   1-acyl-sn-glycerol 3-phosphate(2-) + Dodecanoyl-ACP (n-C12:0ACP) => acyl carrier protein + 1,2-didodecanoyl-sn-glycerol 3-phosphate  (cytoplasm)
   Genes: MESIL_RS02205
   MetaNetX MNXR68311

25. CDP-diacylglycerol synthetase (n-C12:0) (DASYN120), EC 2.7.7.41
   CTP + H+ + 1,2-didodecanoyl-sn-glycerol 3-phosphate => CDP-1,2-didodecanoylglycerol + Diphosphate  (cytoplasm)
   Genes: MESIL_RS09860
   MetaNetX MNXR68647

26. glycerol-3-phosphate acyltransferase (C14:0) (G3PAT140), EC 2.3.1.15
   Glycerol 3-phosphate + Myristoyl-ACP (n-C14:0ACP) => 1-tetradecanoyl-sn-glycerol 3-phosphate + acyl carrier protein  (cytoplasm)
   Genes: MESIL_RS15210 and (MESIL_RS14160 or MESIL_RS11870)
   MetaNetX MNXR69065

27. 1-tetradecanoyl-sn-glycerol 3-phosphate O-acyltransferase (n-C14:0) (AGPAT140), EC 2.3.1.51
   1-tetradecanoyl-sn-glycerol 3-phosphate + Myristoyl-ACP (n-C14:0ACP) => acyl carrier protein + 1,2-ditetradecanoyl-sn-glycerol 3-phosphate  (cytoplasm)
   Genes: MESIL_RS02205
   MetaNetX MNXR81582

28. glycerol-3-phosphate acyltransferase (C14:1) (G3PAT141), EC 2.3.1.15
   Glycerol 3-phosphate + cis-tetradec-7-enoyl-[acyl-carrier protein] (n-C14:1) => 1-tetradec-7-enoyl-sn-glycerol 3-phosphate + acyl carrier protein  (cytoplasm)
   Genes: (MESIL_RS11870 or MESIL_RS14160) and MESIL_RS15210
   MetaNetX MNXR69066

29. 1-tetradec-7-enoyl-sn-glycerol 3-phosphate O-acyltransferase (n-C14:1) (AGPAT141), EC 2.3.1.51
   1-tetradec-7-enoyl-sn-glycerol 3-phosphate + cis-tetradec-7-enoyl-[acyl-carrier protein] (n-C14:1) => acyl carrier protein + 1,2-ditetradec-7-enoyl-sn-glycerol 3-phosphate  (cytoplasm)
   Genes: MESIL_RS02205
   MetaNetX MNXR68313

30. CDP-diacylglycerol synthetase (n-C14:1) (DASYN141), EC 2.7.7.41
   CTP + H+ + 1,2-ditetradec-7-enoyl-sn-glycerol 3-phosphate => CDP-1,2-ditetradec-7-enoylglycerol + Diphosphate  (cytoplasm)
   Genes: MESIL_RS09860
   MetaNetX MNXR68649

31. glycerol-3-phosphate acyltransferase (C16:0) (G3PAT160), EC 2.3.1.15
   Glycerol 3-phosphate + Palmitoyl-ACP (n-C16:0ACP) => 1-hexadecanoyl-sn-glycerol 3-phosphate + acyl carrier protein  (cytoplasm)
   Genes: (MESIL_RS14160 or MESIL_RS11870) and MESIL_RS15210
   MetaNetX MNXR69067

32. palmitoyl-1-acylglycerol-3-phosphate O-acyltransferase (ACOAAGPAT160), EC 2.3.1.51
   1-hexadecanoyl-sn-glycerol 3-phosphate + Palmitoyl-CoA (n-C16:0CoA) => CoA + 1,2-dihexadecanoyl-sn-glycerol 3-phosphate  (cytoplasm)
   Genes: MESIL_RS02205
   MetaNetX MNXR94332

33. CDP-diacylglycerol synthetase (n-C16:0) (DASYN160), EC 2.7.7.41
   CTP + H+ + 1,2-dihexadecanoyl-sn-glycerol 3-phosphate => CDP-1,2-dihexadecanoylglycerol + Diphosphate  (cytoplasm)
   Genes: MESIL_RS09860
   MetaNetX MNXR82153

34. 1-hexadecanoyl-sn-glycerol 3-phosphate O-acyltransferase (n-C16:0) (AGPAT160), EC 2.3.1.51
   1-hexadecanoyl-sn-glycerol 3-phosphate + Palmitoyl-ACP (n-C16:0ACP) => acyl carrier protein + 1,2-dihexadecanoyl-sn-glycerol 3-phosphate  (cytoplasm)
   Genes: MESIL_RS02205
   MetaNetX MNXR81583

35. glycerol-3-phosphate acyltransferase (C16:1) (G3PAT161), EC 2.3.1.15
   Glycerol 3-phosphate + cis-hexadec-9-enoyl-[acyl-carrier protein] (n-C16:1) => 1-hexadec-9-enoyl-sn-glycerol 3-phosphate + acyl carrier protein  (cytoplasm)
   Genes: MESIL_RS15210 and (MESIL_RS14160 or MESIL_RS11870)
   MetaNetX MNXR82925

36. 1-hexadec-7-enoyl-sn-glycerol 3-phosphate O-acyltransferase (n-C16:1) (AGPAT161), EC 2.3.1.51
   1-hexadec-9-enoyl-sn-glycerol 3-phosphate + cis-hexadec-9-enoyl-[acyl-carrier protein] (n-C16:1) => acyl carrier protein + 1,2-dihexadec-9-enoyl-sn-glycerol 3-phosphate  (cytoplasm)
   Genes: MESIL_RS02205
   MetaNetX MNXR81585

37. CDP-diacylglycerol synthetase (n-C16:1) (DASYN161), EC 2.7.7.41
   CTP + H+ + 1,2-dihexadec-9-enoyl-sn-glycerol 3-phosphate => CDP-1,2-dihexadec-9-enoylglycerol + Diphosphate  (cytoplasm)
   Genes: MESIL_RS09860
   MetaNetX MNXR68652

38. glycerol-3-phosphate acyltransferase (C18:0) (G3PAT180), EC 2.3.1.15
   Glycerol 3-phosphate + Octadecanoyl-ACP (n-C18:0ACP) => 1-octadecanoyl-sn-glycerol 3-phosphate + acyl carrier protein  (cytoplasm)
   Genes: (MESIL_RS14160 or MESIL_RS11870) and MESIL_RS15210
   MetaNetX MNXR82926

39. 1-octadecanoyl-sn-glycerol 3-phosphate O-acyltransferase (n-C18:0) (AGPAT180), EC 2.3.1.51
   1-octadecanoyl-sn-glycerol 3-phosphate + Octadecanoyl-ACP (n-C18:0ACP) => acyl carrier protein + 1,2-dioctadecanoyl-sn-glycerol 3-phosphate  (cytoplasm)
   Genes: MESIL_RS02205
   MetaNetX MNXR81586

40. glycerol-3-phosphate acyltransferase (C18:1) (G3PAT181), EC 2.3.1.15
   Glycerol 3-phosphate + cis-octadec-11-enoyl-[acyl-carrier protein] (n-C18:1) => 1-octadec-11-enoyl-sn-glycerol 3-phosphate + acyl carrier protein  (cytoplasm)
   Genes: MESIL_RS15210 and (MESIL_RS14160 or MESIL_RS11870)
   MetaNetX MNXR82928

41. 1-octadec-7-enoyl-sn-glycerol 3-phosphate O-acyltransferase (n-C18:1) (AGPAT181), EC 2.3.1.51
   1-octadec-11-enoyl-sn-glycerol 3-phosphate + cis-octadec-11-enoyl-[acyl-carrier protein] (n-C18:1) => acyl carrier protein + 1,2-dioctadec-11-enoyl-sn-glycerol 3-phosphate  (cytoplasm)
   Genes: MESIL_RS02205
   MetaNetX MNXR81588

42. CDP-diacylglycerol synthetase (n-C18:1) (DASYN181), EC 2.7.7.41
   CTP + H+ + 1,2-dioctadec-11-enoyl-sn-glycerol 3-phosphate => CDP-1,2-dioctadec-11-enoylglycerol + Diphosphate  (cytoplasm)
   Genes: MESIL_RS09860
   MetaNetX MNXR68654

43. anteisopentadecanoyl-glycerol-3-phosphate O-acyltransferase (G3PATAI15), EC 2.3.1.15
   fa4coa,Anteiso-C15:0 CoA Anteisopentadecanoyl-CoA + Glycerol 3-phosphate + H+ => 1-anteisopentadecanoyl-sn-glycerol 3-phosphate (12-methyl-tetradecanoyl, anteiso-C15) + CoA  (cytoplasm)
   Genes: (MESIL_RS11870 or MESIL_RS14160) and MESIL_RS15210
   MetaNetX MNXR28666

44. anteisopentadecanoyl-1-acylglycerol-3-phosphate O-acyltransferase (ACOAAGPATAI15), EC 2.3.1.51
   1-anteisopentadecanoyl-sn-glycerol 3-phosphate (12-methyl-tetradecanoyl, anteiso-C15) + fa4coa,Anteiso-C15:0 CoA Anteisopentadecanoyl-CoA => CoA + H+ + 1,2-dianteisopentadecanoyl-sn-glycerol 3-phosphate (12-methyl-tetradecanoyl, anteiso-C15)  (cytoplasm)
   Genes: MESIL_RS02205
   MetaNetX MNXR28675

45. anteisopentadecanoyl-phosphatidate cytidylyltransferase (DASYNAI15), EC 2.7.7.41
   CTP + H+ + 1,2-dianteisopentadecanoyl-sn-glycerol 3-phosphate (12-methyl-tetradecanoyl, anteiso-C15) => CDP-1,2-dianteisopentadecanoylglycerol (12-methyl-tetradecanoyl, anteiso-C15) + Diphosphate  (cytoplasm)
   Genes: MESIL_RS09860
   MetaNetX MNXR80505

46. anteisoheptadecanoyl-glycerol-3-phosphate O-acyltransferase (G3PATAI17), EC 2.3.1.15
   fa12coa,Anteiso-C17:0 CoA Anteisoheptadecanoyl-CoA + Glycerol 3-phosphate => 1-anteisoheptadecanoyl-sn-glycerol 3-phosphate (14-methyl-hexadecanoyl, anteiso-C17) + CoA  (cytoplasm)
   Genes: MESIL_RS15210 and (MESIL_RS11870 or MESIL_RS14160)
   MetaNetX MNXR28663

47. anteisoheptadecanoyl-1-acylglycerol-3-phosphate O-acyltransferase (ACOAAGPATAI17), EC 2.3.1.51
   1-anteisoheptadecanoyl-sn-glycerol 3-phosphate (14-methyl-hexadecanoyl, anteiso-C17) + fa12coa,Anteiso-C17:0 CoA Anteisoheptadecanoyl-CoA => CoA + 1,2-dianteisoheptadecanoyl-sn-glycerol 3-phosphate (14-methyl-hexadecanoyl, anteiso-C17)  (cytoplasm)
   Genes: MESIL_RS02205
   MetaNetX MNXR28671

48. anteisoheptadecanoyl-phosphatidate cytidylyltransferase (DASYNAI17), EC 2.7.7.41
   CTP + H+ + 1,2-dianteisoheptadecanoyl-sn-glycerol 3-phosphate (14-methyl-hexadecanoyl, anteiso-C17) => CDP-1,2-dianteisoheptadecanoylglycerol (14-methyl-hexadecanoyl, anteiso-C17) + Diphosphate  (cytoplasm)
   Genes: MESIL_RS09860
   MetaNetX MNXR80502

49. anteisoheptadecanoyl-CDPdiacylglycerolsn-glycerol-3-phosphate 3-phosphatidyltransferase (PGSAAI17), EC 2.7.8.5
   CDP-1,2-dianteisoheptadecanoylglycerol (14-methyl-hexadecanoyl, anteiso-C17) + Glycerol 3-phosphate => CMP + H+ + Phosphatidylglycerophosphate (14-methyl-hexadecanoyl, anteiso-C17)  (cytoplasm)
   MetaNetX MNXR28717

50. anteisoheptadecanoyl-Phosphatidylglycerophosphate phosphohydrolase (PGPPAI17), EC 3.1.3.27
   H2O + Phosphatidylglycerophosphate (14-methyl-hexadecanoyl, anteiso-C17) => Phosphatidylglycerol (14-methyl-hexadecanoyl, anteiso-C17) + phosphate  (cytoplasm)
   MetaNetX MNXR28723

51. anteisoheptadecanoyl-CDPdiacylglycerol-serine O-phosphatidyltransferase (PSSAAI17), EC 2.7.8.8
   CDP-1,2-dianteisoheptadecanoylglycerol (14-methyl-hexadecanoyl, anteiso-C17) + L-serine => CMP + H+ + Phosphatidylserine (14-methyl-hexadecanoyl, anteiso-C17)  (cytoplasm)
   MetaNetX MNXR28684

52. anteisoheptadecanoyl-phosphatidylserine decarboxylase (PSDAI17), EC 4.1.1.65
   H+ + Phosphatidylserine (14-methyl-hexadecanoyl, anteiso-C17) => CO2 + Phosphatidylethanolamine (14-methyl-hexadecanoyl, anteiso-C17)  (cytoplasm)
   MetaNetX MNXR28690

53. isotetradecanoyl-glycerol-3-phosphate O-acyltransferase (G3PATI14), EC 2.3.1.15
   Glycerol 3-phosphate + H+ + fa1coa,Iso-C14:0 CoA Isotetradecanoyl-CoA => 1-isotetradecanoyl-sn-glycerol 3-phosphate (12-methyl-tridecanoyl, iso-C14) + CoA  (cytoplasm)
   Genes: (MESIL_RS11870 or MESIL_RS14160) and MESIL_RS15210
   MetaNetX MNXR28664

54. isotetradecanoyl-1-acylglycerol-3-phosphate O-acyltransferase (ACOAAGPATI14), EC 2.3.1.51
   1-isotetradecanoyl-sn-glycerol 3-phosphate (12-methyl-tridecanoyl, iso-C14) + fa1coa,Iso-C14:0 CoA Isotetradecanoyl-CoA => CoA + H+ + 1,2-diisotetradecanoyl-sn-glycerol 3-phosphate (12-methyl-tridecanoyl, iso-C14)  (cytoplasm)
   Genes: MESIL_RS02205
   MetaNetX MNXR28673

55. isotetradecanoyl-phosphatidate cytidylyltransferase (DASYNI14), EC 2.7.7.41
   CTP + H+ + 1,2-diisotetradecanoyl-sn-glycerol 3-phosphate (12-methyl-tridecanoyl, iso-C14) => CDP-1,2-diisotetradecanoylglycerol (12-methyl-tridecanoyl, iso-C14) + Diphosphate  (cytoplasm)
   Genes: MESIL_RS09860
   MetaNetX MNXR80503

56. isopentadecanoyl-glycerol-3-phosphate O-acyltransferase (G3PATI15), EC 2.3.1.15
   Glycerol 3-phosphate + H+ + fa3coa,Iso-C15:0 CoA Isopentadecanoyl-CoA => 1-isopentadecanoyl-sn-glycerol 3-phosphate (13-methyl-tetradecanoyl, iso-C15) + CoA  (cytoplasm)
   Genes: (MESIL_RS14160 or MESIL_RS11870) and MESIL_RS15210
   MetaNetX MNXR28665

57. isopentadecanoyl-1-acylglycerol-3-phosphate O-acyltransferase (ACOAAGPATI15), EC 2.3.1.51
   1-isopentadecanoyl-sn-glycerol 3-phosphate (13-methyl-tetradecanoyl, iso-C15) + fa3coa,Iso-C15:0 CoA Isopentadecanoyl-CoA => CoA + H+ + 1,2-diisopentadecanoyl-sn-glycerol 3-phosphate (13-methyl-tetradecanoyl, iso-C15)  (cytoplasm)
   Genes: MESIL_RS02205
   MetaNetX MNXR28674

58. isopentadecanoyl-phosphatidate cytidylyltransferase (DASYNI15), EC 2.7.7.41
   CTP + H+ + 1,2-diisopentadecanoyl-sn-glycerol 3-phosphate (13-methyl-tetradecanoyl, iso-C15) => CDP-1,2-diisopentadecanoylglycerol (13-methyl-tetradecanoyl, iso-C15) + Diphosphate  (cytoplasm)
   Genes: MESIL_RS09860
   MetaNetX MNXR80504

59. isohexadecanoyl-glycerol-3-phosphate O-acyltransferase (G3PATI16), EC 2.3.1.15
   Glycerol 3-phosphate + H+ + fa6coa,Iso-C16:0 CoA Isohexadecanoyl-CoA => 1-isohexadecanoyl-sn-glycerol 3-phosphate (14-methyl-pentadecanoyl, iso-C16) + CoA  (cytoplasm)
   Genes: MESIL_RS15210 and (MESIL_RS11870 or MESIL_RS14160)
   MetaNetX MNXR28667

60. isohexadecanoyl-1-acylglycerol-3-phosphate O-acyltransferase (ACOAAGPATI16), EC 2.3.1.51
   1-isohexadecanoyl-sn-glycerol 3-phosphate (14-methyl-pentadecanoyl, iso-C16) + fa6coa,Iso-C16:0 CoA Isohexadecanoyl-CoA => CoA + H+ + 1,2-diisohexadecanoyl-sn-glycerol 3-phosphate (14-methyl-pentadecanoyl, iso-C16)  (cytoplasm)
   Genes: MESIL_RS02205
   MetaNetX MNXR28676

61. isohexadecanoyl-phosphatidate cytidylyltransferase (DASYNI16), EC 2.7.7.41
   CTP + H+ + 1,2-diisohexadecanoyl-sn-glycerol 3-phosphate (14-methyl-pentadecanoyl, iso-C16) => CDP-1,2-diisohexadecanoylglycerol (14-methyl-pentadecanoyl, iso-C16) + Diphosphate  (cytoplasm)
   Genes: MESIL_RS09860
   MetaNetX MNXR80506

62. isoheptadecanoyl-glycerol-3-phosphate O-acyltransferase (G3PATI17), EC 2.3.1.15
   Glycerol 3-phosphate + fa11coa, Iso-C17:0 CoA Isoheptadecanoyl-CoA => 1-isoheptadecanoyl-sn-glycerol 3-phosphate (15-methyl-hexadecanoyl, iso-C17) + CoA  (cytoplasm)
   Genes: (MESIL_RS11870 or MESIL_RS14160) and MESIL_RS15210
   MetaNetX MNXR28662

63. isoheptadecanoyl-1-acylglycerol-3-phosphate O-acyltransferase (ACOAAGPATI17), EC 2.3.1.51
   1-isoheptadecanoyl-sn-glycerol 3-phosphate (15-methyl-hexadecanoyl, iso-C17) + fa11coa, Iso-C17:0 CoA Isoheptadecanoyl-CoA => CoA + 1,2-diisoheptadecanoyl-sn-glycerol 3-phosphate (15-methyl-hexadecanoyl, iso-C17)  (cytoplasm)
   Genes: MESIL_RS02205
   MetaNetX MNXR28672

64. isoheptadecanoyl-phosphatidate cytidylyltransferase (DASYNI17), EC 2.7.7.41
   CTP + H+ + 1,2-diisoheptadecanoyl-sn-glycerol 3-phosphate (15-methyl-hexadecanoyl, iso-C17) => CDP-1,2-diisoheptadecanoylglycerol (15-methyl-hexadecanoyl, iso-C17) + Diphosphate  (cytoplasm)
   Genes: MESIL_RS09860
   MetaNetX MNXR80501

65. isoheptadecanoyl-CDPdiacylglycerolsn-glycerol-3-phosphate 3-phosphatidyltransferase (PGSAI17), EC 2.7.8.5
   CDP-1,2-diisoheptadecanoylglycerol (15-methyl-hexadecanoyl, iso-C17) + Glycerol 3-phosphate => CMP + H+ + Phosphatidylglycerophosphate (15-methyl-hexadecanoyl, iso-C17)  (cytoplasm)
   MetaNetX MNXR28716

66. isoheptadecanoyl-Phosphatidylglycerophosphate phosphohydrolase (PGPPI17), EC 3.1.3.27
   H2O + Phosphatidylglycerophosphate (15-methyl-hexadecanoyl, iso-C17) => Phosphatidylglycerol (15-methyl-hexadecanoyl, iso-C17) + phosphate  (cytoplasm)
   MetaNetX MNXR28722

67. isoheptadecanoyl-CDPdiacylglycerol-serine O-phosphatidyltransferase (PSSAI17), EC 2.7.8.8
   CDP-1,2-diisoheptadecanoylglycerol (15-methyl-hexadecanoyl, iso-C17) + L-serine => CMP + H+ + Phosphatidylserine (15-methyl-hexadecanoyl, iso-C17)  (cytoplasm)
   MetaNetX MNXR28683

68. isoheptadecanoyl-phosphatidylserine decarboxylase (PSDI17), EC 4.1.1.65
   H+ + Phosphatidylserine (15-methyl-hexadecanoyl, iso-C17) => CO2 + Phosphatidylethanolamine (15-methyl-hexadecanoyl, iso-C17)  (cytoplasm)
   MetaNetX MNXR28689

69. glycerol-3-phosphate cytidylyltransferase (G3PCT), EC 2.7.7.39
   CTP + Glycerol 3-phosphate + H+ => CDPglycerol + Diphosphate  (cytoplasm)
   MetaNetX MNXR99874

70. Glycerol-3-Phosphate Dehydrogenase (NAD) (G3PD1), EC 1.1.1.94
   Glycerol 3-phosphate + NAD+ <=> Dihydroxyacetone phosphate + H+ + NADH  (cytoplasm)
   MetaNetX MNXR2438

71. Alkaline Phosphatase (ALKP), EC 3.1.3.1
   Dihydroxyacetone phosphate + H2O => glycerone + phosphate  (cytoplasm)
   Genes: MESIL_RS15880 or MESIL_RS16635
   MetaNetX MNXR662

72. glycerol-3-phosphate dehydrogenase (ubiquinone-8) (G3PD5), EC 1.1.99.5
   Glycerol 3-phosphate + Ubiquinone-8 => Dihydroxyacetone phosphate + Ubiquinol-8  (cytoplasm)
   Genes: MESIL_RS14180
   MetaNetX MNXR69074

73. glycerol-3-phosphate dehydrogenase (menaquinone-8) (G3PD6), EC 1.1.99.5
   Glycerol 3-phosphate + Menaquinone 8 => Dihydroxyacetone phosphate + Menaquinol 8  (cytoplasm)
   Genes: MESIL_RS14180
   MetaNetX MNXR26706

74. glycerol-3-phosphate dehydrogenase (demethylmenaquinone-8) (G3PD7), EC 1.1.99.5
   2-Demethylmenaquinone 8 + Glycerol 3-phosphate => 2-Demethylmenaquinol 8 + Dihydroxyacetone phosphate  (cytoplasm)
   Genes: MESIL_RS14180
   MetaNetX MNXR69075

75. glycerol 3 phosphate dehydrogenase FAD irreversible (G3PD8i)
   FAD + Glycerol 3-phosphate => Dihydroxyacetone phosphate + FADH2  (cytoplasm)
   Genes: MESIL_RS14180

76. Phosphatidylserine syntase (n-C18:0) (PSSA180), EC 2.7.8.8
   CDP-1,2-dioctadecanoylglycerol + L-serine => CMP + H+ + phosphatidylserine (dioctadecanoyl, n-C18:0)  (cytoplasm)
   MetaNetX MNXR69817

77. Phosphatidylserine decarboxylase (n-C18:0) (PSD180), EC 4.1.1.65
   H+ + phosphatidylserine (dioctadecanoyl, n-C18:0) => CO2 + phosphatidylethanolamine (dioctadecanoyl, n-C18:0)  (cytoplasm)
   MetaNetX MNXR69806

78. diacylglycerol kinase (n-C12:0) (DAGK120), EC 2.7.1.107
   1,2-Diacyl-sn-glycerol (didodecanoyl, n-C12:0) + ATP => ADP + H+ + 1,2-didodecanoyl-sn-glycerol 3-phosphate  (cytoplasm)
   Genes: MESIL_RS11230
   MetaNetX MNXR94179

79. diacylglycerol kinase (n-C14:0) (DAGK140), EC 2.7.1.107
   1,2-Diacyl-sn-glycerol (ditetradecanoyl, n-C14:0) + ATP => ADP + H+ + 1,2-ditetradecanoyl-sn-glycerol 3-phosphate  (cytoplasm)
   Genes: MESIL_RS11230
   MetaNetX MNXR94180

80. diacylglycerol kinase (n-C14:1) (DAGK141), EC 2.7.1.107
   1,2-Diacyl-sn-glycerol (ditetradec-7-enoyl, n-C14:1) + ATP => ADP + H+ + 1,2-ditetradec-7-enoyl-sn-glycerol 3-phosphate  (cytoplasm)
   Genes: MESIL_RS11230
   MetaNetX MNXR94181

81. diacylglycerol kinase (n-C16:0) (DAGK160), EC 2.7.1.107
   1,2-Diacyl-sn-glycerol (dihexadecanoyl, n-C16:0) + ATP => ADP + H+ + 1,2-dihexadecanoyl-sn-glycerol 3-phosphate  (cytoplasm)
   Genes: MESIL_RS11230
   MetaNetX MNXR82117

82. diacylglycerol kinase (n-C16:1) (DAGK161), EC 2.7.1.107
   1,2-Diacyl-sn-glycerol (dihexadec-9-enoyl, n-C16:1) + ATP => ADP + H+ + 1,2-dihexadec-9-enoyl-sn-glycerol 3-phosphate  (cytoplasm)
   Genes: MESIL_RS11230
   MetaNetX MNXR94182

83. diacylglycerol kinase (n-C18:0) (DAGK180), EC 2.7.1.107
   1,2-Diacyl-sn-glycerol (dioctadecanoyl, n-C18:0) + ATP => ADP + H+ + 1,2-dioctadecanoyl-sn-glycerol 3-phosphate  (cytoplasm)
   Genes: MESIL_RS11230
   MetaNetX MNXR94183

84. diacylglycerol kinase (n-C18:1) (DAGK181), EC 2.7.1.107
   1,2-Diacyl-sn-glycerol (dioctadec-11-enoyl, n-C18:1) + ATP => ADP + H+ + 1,2-dioctadec-11-enoyl-sn-glycerol 3-phosphate  (cytoplasm)
   Genes: MESIL_RS11230
   MetaNetX MNXR94184

85. Glycerophosphodiester Phosphodiesterase (Glycerophosphocholine) (GPDDA1), EC 3.1.4.2, 3.1.4.46
   sn-Glycero-3-phosphocholine + H2O => Choline + Glycerol 3-phosphate + H+  (cytoplasm)
   Genes: MESIL_RS16050
   Rhea 16064; KEGG R01030; MetaNetX MNXR100410

86. Glycerophosphodiester phosphodiesterase (Glycerophosphoethanolamine) (GPDDA2), EC 3.1.4.46
   sn-Glycero-3-phosphoethanolamine + H2O => Ethanolamine + Glycerol 3-phosphate + H+  (cytoplasm)
   Genes: MESIL_RS16050
   MetaNetX MNXR2803

87. Glycerophosphodiester phosphodiesterase (Glycerophosphoglycerol) (GPDDA4), EC 3.1.4.46
   Glycerophosphoglycerol + H2O => Glycerol 3-phosphate + Glycerol + H+  (cytoplasm)
   Genes: MESIL_RS16050
   MetaNetX MNXR69183

88. anteisoheptadecanoyl-Diacylglycerol kinase (IAHDGK), EC 2.7.1.107
   1,2-Dianteisoheptadecanoyl-sn-glycerol + ATP => ADP + H+ + 1,2-dianteisoheptadecanoyl-sn-glycerol 3-phosphate (14-methyl-hexadecanoyl, anteiso-C17)  (cytoplasm)
   Genes: MESIL_RS11230
   MetaNetX MNXR28711

89. anteisopentadecanoyl-Diacylglycerol kinase (IAPDGK), EC 2.7.1.107
   1,2-Dianteisopentadecanoyl-sn-glycerol + ATP => ADP + H+ + 1,2-dianteisopentadecanoyl-sn-glycerol 3-phosphate (12-methyl-tetradecanoyl, anteiso-C15)  (cytoplasm)
   Genes: MESIL_RS11230
   MetaNetX MNXR28714

90. isoheptadecanoyl-Diacylglycerol kinase (IHDGK), EC 2.7.1.107
   1,2-Diisoheptadecanoyl-sn-glycerol + ATP => ADP + H+ + 1,2-diisoheptadecanoyl-sn-glycerol 3-phosphate (15-methyl-hexadecanoyl, iso-C17)  (cytoplasm)
   Genes: MESIL_RS11230
   MetaNetX MNXR28710

91. isohexadecanoyl-Diacylglycerol kinase (IHXDGK), EC 2.7.1.107
   1,2-Diisohexadecanoyl-sn-glycerol + ATP => ADP + H+ + 1,2-diisohexadecanoyl-sn-glycerol 3-phosphate (14-methyl-pentadecanoyl, iso-C16)  (cytoplasm)
   Genes: MESIL_RS11230
   MetaNetX MNXR28715

92. isopentadecanoyl-Diacylglycerol kinase (IPDGK), EC 2.7.1.107
   1,2-Diisopentadecanoyl-sn-glycerol + ATP => ADP + H+ + 1,2-diisopentadecanoyl-sn-glycerol 3-phosphate (13-methyl-tetradecanoyl, iso-C15)  (cytoplasm)
   Genes: MESIL_RS11230
   MetaNetX MNXR28713

93. isotetradecanoyl-Diacylglycerol kinase (ITDGK), EC 2.7.1.107
   1,2-Diisotetradecanoyl-sn-glycerol + ATP => ADP + H+ + 1,2-diisotetradecanoyl-sn-glycerol 3-phosphate (12-methyl-tridecanoyl, iso-C14)  (cytoplasm)
   Genes: MESIL_RS11230
   MetaNetX MNXR28712